# Phenazine biosynthesis - Achromobacter seleniivolatilans
KEGG pathway asel00405
Organism: Achromobacter seleniivolatilans (Prokaryotes > Bacteria > Betaproteobacteria > Achromobacter)
Derived from the reference map by orthology, which does not show that the pathway is active here.
Class: Metabolism > Biosynthesis of other secondary metabolites

[Reactions]
  (5S,6S)-6-Amino-5-hydroxycyclohexa-1,3-diene-1-carboxylate <=> (1R,6S)-6-Amino-5-oxocyclohex-2-ene-1-carboxylate (R09707, EC 5.3.3.17). Catalysed by trans-2,3-dihydro-3-hydroxyanthranilate isomerase: RAS12_11320.
  Chorismate => Anthranilate. Chorismate + L-Glutamine <=> Anthranilate + Pyruvate + L-Glutamate (R00986, EC 4.1.3.27). Catalysed by anthranilate synthase component I: trpE (RAS12_23800); anthranilate synthase component II: RAS12_23795.
